XMP biosynthesis via de novo pathway in Thermosulfurimonas dismutans

Class: Purine metabolism. Proteins placed by automatic annotation (unreviewed entries).

Sub-pathway: XMP from IMP
Step 1 of 1: IMP dehydrogenase (EC 1.1.1.205). Genes: guaB (TDIS_1945, A0A179D1L1)
  IMP + NAD(+) + H2O = XMP + NADH + H(+) [RHEA:11708]
